Pathway: Tyrosine metabolism - Bacillus sonorensis
KEGG pathway bson00350
Organism: Bacillus sonorensis (Prokaryotes > Bacteria > Bacilli > Bacillus)
Genes are placed on KEGG's reference pathway by orthology. The organism may not use every step.
Class: Metabolism > Amino acid metabolism

Reactions
* L-Tyrosine <=> 3-(4-Hydroxyphenyl)pyruvate. L-Tyrosine + 2-Oxoglutarate <=> 3-(4-Hydroxyphenyl)pyruvate + L-Glutamate (R00734, EC 2.6.1.1, 2.6.1.9). Catalysed by aspartate aminotransferase: aspB (S101395_02232); histidinol-phosphate aminotransferase: hisC (S101395_02207).
* L-Tyrosine => 3-(4-Hydroxyphenyl)pyruvate. L-Tyrosine + H2O + Oxygen <=> 3-(4-Hydroxyphenyl)pyruvate + Ammonia + Hydrogen peroxide (R00729, EC 1.4.3.2). Catalysed by L-amino-acid oxidase: aofH (S101395_02976).
* 3,4-Dihydroxyphenylacetate <=> 2-Hydroxy-5-carboxymethylmuconate semialdehyde. 3,4-Dihydroxyphenylacetate + Oxygen <=> 2-Hydroxy-5-carboxymethylmuconate semialdehyde (R03303, EC 1.13.11.15). Catalysed by 3,4-dihydroxyphenylacetate 2,3-dioxygenase: hpaD (S101395_00394).
* Succinate semialdehyde => Succinate. Succinate semialdehyde + NAD+ + H2O <=> Succinate + NADH + H+ (R00713, EC 1.2.1.16). Catalysed by succinate-semialdehyde dehydrogenase / glutarate-semialdehyde dehydrogenase: gabD (S101395_04542).
* Succinate semialdehyde => Succinate. Succinate semialdehyde + NADP+ + H2O <=> Succinate + NADPH + H+ (R00714, EC 1.2.1.16, 1.2.1.79). Catalysed by succinate-semialdehyde dehydrogenase / glutarate-semialdehyde dehydrogenase: gabD.
* 3,4-Dihydroxyphenylethyleneglycol <=> 3,4-Dihydroxymandelaldehyde. 3,4-Dihydroxyphenylethyleneglycol + NAD+ <=> 3,4-Dihydroxymandelaldehyde + NADH + H+ (R04880, EC 1.1.1.1). Catalysed by S-(hydroxymethyl)glutathione dehydrogenase / alcohol dehydrogenase: frmA (S101395_00568); acetaldehyde dehydrogenase / alcohol dehydrogenase: adhE (S101395_05007); alcohol dehydrogenase, propanol-preferring: adhP (S101395_02653).
